Organism: Sulfobacillus harzensis. Proteins placed by automatic annotation (unreviewed entries).

Sub-pathway: 7,8-dihydroneopterin triphosphate from GTP
Step 1 of 1: GTP cyclohydrolase I (EC 3.5.4.16). Genes: folE (HIJ39_01665, A0A7Y0Q2D3)
  GTP + H2O = 7,8-dihydroneopterin 3'-triphosphate + formate + H(+) [RHEA:17473]

Pathway: 7,8-dihydroneopterin triphosphate biosynthesis (cofactor biosynthesis) in Sulfobacillus harzensis.
